# Pyruvate metabolism - Candidatus Desulfobacillus denitrificans
KEGG pathway ddz00620
Organism: Candidatus Desulfobacillus denitrificans (Prokaryotes > Bacteria > Betaproteobacteria > Desulfobacillus)
Derived from the reference map by orthology, which does not show that the pathway is active here.
Class: Metabolism > Carbohydrate metabolism

## Pyruvate oxidation, pyruvate => acetyl-CoA (module M00307, complete in this genome)
Step 1: Pyruvate + Thiamin diphosphate => 2-(alpha-Hydroxyethyl)thiamine diphosphate. Pyruvate + Thiamin diphosphate <=> 2-(alpha-Hydroxyethyl)thiamine diphosphate + CO2 (R00014, EC 1.2.4.1). Catalysed by pyruvate dehydrogenase E1 component subunit alpha: DSYM_00150; pyruvate dehydrogenase E1 component subunit beta: DSYM_00140; pyruvate dehydrogenase E1 component: DSYM_24750.
Step 2: 2-(alpha-Hydroxyethyl)thiamine diphosphate + Enzyme N6-(lipoyl)lysine <=> [Dihydrolipoyllysine-residue acetyltransferase] S-acetyldihydrolipoyllysine + Thiamin diphosphate (R03270, EC 1.2.4.1). Catalysed by pyruvate dehydrogenase E1 component subunit alpha: DSYM_00150; pyruvate dehydrogenase E1 component subunit beta: DSYM_00140; pyruvate dehydrogenase E1 component: DSYM_24750.
Step 3: [Dihydrolipoyllysine-residue acetyltransferase] S-acetyldihydrolipoyllysine <=> Acetyl-CoA + Enzyme N6-(dihydrolipoyl)lysine. Acetyl-CoA + Enzyme N6-(dihydrolipoyl)lysine <=> CoA + [Dihydrolipoyllysine-residue acetyltransferase] S-acetyldihydrolipoyllysine (R02569, EC 2.3.1.12). Catalysed by pyruvate dehydrogenase E2 component (dihydrolipoyllysine-residue acetyltransferase): DSYM_24760, DSYM_00130.
* Alternative to steps 1-3: Pyruvate => Acetyl-CoA. Pyruvate + CoA + NAD+ <=> Acetyl-CoA + CO2 + NADH + H+ (R00209, EC 1.2.1.104). Catalysed by pyruvate dehydrogenase E1 component subunit alpha: DSYM_00150; pyruvate dehydrogenase E1 component subunit beta: DSYM_00140; pyruvate dehydrogenase E1 component: DSYM_24750; dihydrolipoyl dehydrogenase: DSYM_17950, DSYM_24780, DSYM_25950; pyruvate dehydrogenase E2 component (dihydrolipoyllysine-residue acetyltransferase): DSYM_24760, DSYM_00130. Alternatively: 2 Reduced ferredoxin + Acetyl-CoA + CO2 + 2 H+ <=> 2 Oxidized ferredoxin + Pyruvate + CoA (R01196, EC 1.2.7.1, 1.2.7.11). Catalysed by pyruvate ferredoxin oxidoreductase alpha subunit: DSYM_27690; pyruvate ferredoxin oxidoreductase beta subunit: DSYM_27700; pyruvate ferredoxin oxidoreductase gamma subunit: DSYM_27680; 2-oxoglutarate/2-oxoacid ferredoxin oxidoreductase subunit alpha: DSYM_12570, DSYM_19080; 2-oxoglutarate/2-oxoacid ferredoxin oxidoreductase subunit beta: DSYM_12580, DSYM_19070; pyruvate-ferredoxin/flavodoxin oxidoreductase: DSYM_15130. Alternatively: Pyruvate + CoA + Oxidized flavodoxin <=> Acetyl-CoA + CO2 + Reduced flavodoxin (R10866, EC 1.2.8.1). Catalysed by pyruvate-ferredoxin/flavodoxin oxidoreductase: DSYM_15130.
Step 4: Enzyme N6-(dihydrolipoyl)lysine <=> Enzyme N6-(lipoyl)lysine. Enzyme N6-(dihydrolipoyl)lysine + NAD+ <=> Enzyme N6-(lipoyl)lysine + NADH + H+ (R07618, EC 1.8.1.4). Catalysed by dihydrolipoyl dehydrogenase: DSYM_17950, DSYM_24780, DSYM_25950.

## Phosphate acetyltransferase-acetate kinase pathway, acetyl-CoA => acetate (module M00579, complete in this genome)
Step 1: Acetyl-CoA <=> Acetyl phosphate. Acetyl-CoA + Orthophosphate <=> CoA + Acetyl phosphate (R00230, EC 2.3.1.8). Catalysed by phosphate acetyltransferase: DSYM_11610.
Step 2: Acetyl phosphate <=> Acetate. ATP + Acetate <=> ADP + Acetyl phosphate (R00315, EC 2.7.2.1). Catalysed by acetate kinase: DSYM_11600.

## CAM (Crassulacean acid metabolism), light (module M00169, complete in this genome)
Step 1: (S)-Malate <=> Pyruvate + CO2. (S)-Malate + NADP+ <=> Pyruvate + CO2 + NADPH + H+ (R00216, EC 1.1.1.40). Catalysed by malate dehydrogenase (oxaloacetate-decarboxylating)(NADP+): DSYM_07090, DSYM_04000.
Step 2: Pyruvate <=> Phosphoenolpyruvate. ATP + Pyruvate + Orthophosphate <=> AMP + Phosphoenolpyruvate + Diphosphate (R00206, EC 2.7.9.1). Catalysed by pyruvate, orthophosphate dikinase: DSYM_05680.

## Further reactions
* Oxaloacetate <=> (S)-Malate. (S)-Malate + NAD+ <=> Oxaloacetate + NADH + H+ (R00342, EC 1.1.1.37). Catalysed by malate dehydrogenase: DSYM_18050.
* Pyruvate <=> Phosphoenolpyruvate. ATP + Pyruvate + H2O <=> AMP + Phosphoenolpyruvate + Orthophosphate (R00199, EC 2.7.9.2). Catalysed by pyruvate, water dikinase: DSYM_15450, DSYM_27070.
* Phosphoenolpyruvate => Pyruvate. ATP + Pyruvate <=> ADP + Phosphoenolpyruvate (R00200, EC 2.7.1.40). Catalysed by pyruvate kinase: DSYM_17640, DSYM_24970.
* Acetyl phosphate => Acetate. Acetyl phosphate + H2O <=> Acetate + Orthophosphate (R00317, EC 3.6.1.7). Catalysed by acylphosphatase: DSYM_04150.
* Acetate <=> Acetyl adenylate. ATP + Acetate <=> Diphosphate + Acetyl adenylate (R00316, EC 6.2.1.1). Catalysed by acetyl-CoA synthetase: DSYM_08400, DSYM_13300, DSYM_00160.
* Acetyl adenylate <=> Acetyl-CoA. Acetyl adenylate + CoA <=> AMP + Acetyl-CoA (R00236, EC 6.2.1.1). Catalysed by acetyl-CoA synthetase: DSYM_08400, DSYM_13300, DSYM_00160.
* Acetyl-CoA => Acetoacetyl-CoA. 2 Acetyl-CoA <=> CoA + Acetoacetyl-CoA (R00238, EC 2.3.1.9). Catalysed by acetyl-CoA C-acetyltransferase: DSYM_10300, DSYM_13790, DSYM_26130, DSYM_29440, DSYM_01910.
* Acetyl-CoA => (S)-Malate. (S)-Malate + CoA <=> Acetyl-CoA + H2O + Glyoxylate (R00472, EC 2.3.3.9). Catalysed by malate synthase: DSYM_09710.
* Pyruvate => Oxaloacetate. ATP + Pyruvate + HCO3- <=> ADP + Orthophosphate + Oxaloacetate (R00344, EC 6.4.1.1). Catalysed by pyruvate carboxylase: DSYM_18210.
* Acetyl-CoA => Malonyl-CoA. ATP + Acetyl-CoA + HCO3- <=> ADP + Orthophosphate + Malonyl-CoA (R00742, EC 6.4.1.2). Catalysed by acetyl-CoA carboxylase, biotin carboxylase subunit: DSYM_02840; acetyl-CoA carboxylase carboxyl transferase subunit alpha: DSYM_10710; acetyl-CoA carboxylase carboxyl transferase subunit beta: DSYM_10570; acetyl-CoA carboxylase biotin carboxyl carrier protein: DSYM_02850.
* Acetyl-CoA => alpha-Isopropylmalate. alpha-Isopropylmalate + CoA <=> Acetyl-CoA + 3-Methyl-2-oxobutanoic acid + H2O (R01213, EC 2.3.3.13). Catalysed by 2-isopropylmalate synthase: DSYM_22850, DSYM_30530.
* (R)-Lactate => Pyruvate. (R)-Lactate + 2 Ferricytochrome c <=> Pyruvate + 2 Ferrocytochrome c + 2 H+ (R00197, EC 1.1.2.4). Catalysed by D-lactate dehydrogenase (cytochrome): DSYM_26740.
* Phosphoenolpyruvate => Pyruvate. Nucleoside triphosphate + Pyruvate <=> NDP + Phosphoenolpyruvate (R02320, EC 2.7.1.40). Catalysed by pyruvate kinase: DSYM_17640, DSYM_24970.
* Oxaloacetate <=> Phosphoenolpyruvate. GTP + Oxaloacetate <=> GDP + Phosphoenolpyruvate + CO2 (R00431, EC 4.1.1.32). Catalysed by phosphoenolpyruvate carboxykinase (GTP): DSYM_07080.
* Oxaloacetate <=> Phosphoenolpyruvate. ITP + Oxaloacetate <=> IDP + Phosphoenolpyruvate + CO2 (R00726, EC 4.1.1.32). Catalysed by phosphoenolpyruvate carboxykinase (GTP): DSYM_07080.
* (S)-Malate <=> Fumarate. (S)-Malate <=> Fumarate + H2O (R01082, EC 4.2.1.2). Catalysed by fumarate hydratase, class I: DSYM_13280; fumarate hydratase, class II: DSYM_01830.
* (S)-Lactate => Pyruvate. (S)-Lactate + 2 Ferricytochrome c <=> Pyruvate + 2 Ferrocytochrome c + 2 H+ (R00196, EC 1.1.2.3). Catalysed by L-lactate dehydrogenase (cytochrome): DSYM_12600.
* Acetaldehyde <=> Acetate. Acetaldehyde + NAD+ + H2O <=> Acetate + NADH + H+ (R00710, EC 1.2.1.3). Catalysed by aldehyde dehydrogenase (NAD+): DSYM_13770.
* (R)-S-Lactoylglutathione => (R)-Lactate. (R)-S-Lactoylglutathione + H2O <=> Glutathione + (R)-Lactate (R01736, EC 3.1.2.6). Catalysed by hydroxyacylglutathione hydrolase: DSYM_17320, DSYM_18190, DSYM_00040.
* (R)-S-Lactoylglutathione <=> Methylglyoxal. (R)-S-Lactoylglutathione <=> Glutathione + Methylglyoxal (R02530, EC 4.4.1.5). Catalysed by lactoylglutathione lyase: DSYM_28400, DSYM_03680.

## Compounds on the reference map, across all species
Pyruvate; Acetyl-CoA; Acetate; Oxaloacetate; Succinate; Formate; Thiamin diphosphate; Phosphoenolpyruvate; Malonyl-CoA; Acetaldehyde; Fumarate; (S)-Malate; (S)-Lactate; Acetyl phosphate; (R)-Lactate; Acetoacetyl-CoA; (S)-Lactaldehyde; Ethanol; Methylglyoxal; (R)-Lactaldehyde; (R)-2-Hydroxybutane-1,2,4-tricarboxylate; (R)-2-Ethylmalate; alpha-Isopropylmalate; Acetylenedicarboxylate; (R)-S-Lactoylglutathione; 2-Hydroxyethylenedicarboxylate; 2-(alpha-Hydroxyethyl)thiamine diphosphate; Acetyl adenylate; 2-Propylmalate; Enzyme N6-(lipoyl)lysine; Enzyme N6-(dihydrolipoyl)lysine; [Dihydrolipoyllysine-residue acetyltransferase] S-acetyldihydrolipoyllysine

## Modules complete in this genome
* Phosphate acetyltransferase-acetate kinase pathway, acetyl-CoA => acetate (M00579)
* Pyruvate oxidation, pyruvate => acetyl-CoA (M00307)
* CAM (Crassulacean acid metabolism), light (M00169)

## Related pathways
* Glycolysis / Gluconeogenesis; Citrate cycle (TCA cycle); Fatty acid biosynthesis; Alanine, aspartate and glutamate metabolism; Glycine, serine and threonine metabolism; Valine, leucine and isoleucine biosynthesis; Lysine biosynthesis; Glyoxylate and dicarboxylate metabolism; Propanoate metabolism; Butanoate metabolism; Nicotinate and nicotinamide metabolism
